Tryptophan metabolism in Neisseria macacae ATCC 33926
Subsystem of AGORA2 Neisseria macacae ATCC 33926, a genome-scale metabolic model of Neisseria macacae ATCC 33926, version 2.01. It holds 12 reactions and 15 genes.
Reactions are grouped by the subsystem they have in other AGORA2 strains.

1. 5-Hydroxy-L-Tryptophan Decarboxy-Lyase (5HLTDL), EC 4.1.1.28
   5-hydroxy-L-tryptophan + proton → Carbon dioxide + Serotonin  (cytoplasm)
   Genes: g.28897.CDS.2445
   MetaNetX MNXR95078

2. 5-Hydroxykynurenamine Decarboxy-Lyase (5HXKYNDCL), EC 4.1.1.28
   5-hydroxykynurenine + proton → 5-Hydroxykynurenamine + Carbon dioxide  (cytoplasm)
   Genes: g.28897.CDS.2445
   MetaNetX MNXR279

3. Acetyl Coenzyme A C-Acetyltransferase (ACACT1r), EC 2.3.1.9
   2 Acetyl-CoA ⇌ Acetoacetyl-CoA + Coenzyme A  (cytoplasm)
   Genes: g.28897.CDS.2270
   Rhea 21039; KEGG R00238; MetaNetX MNXR95194

4. anthranilate synthase (ANS), EC 4.1.3.27
   chorismate + L-glutamine → anthranilate + L-glutamate + proton + Pyruvate  (cytoplasm)
   Genes: 997348.4.1286_2.peg or 997348.4.1712_1.peg
   MetaNetX MNXR32743

5. anthranilate phosphoribosyltransferase (ANPRT), EC 2.4.2.18
   anthranilate + 5-Phospho-alpha-D-ribose 1-diphosphate → Diphosphate + N-(5-Phospho-D-ribosyl)anthranilate  (cytoplasm)
   Genes: 997348.4.1287_5.peg
   MetaNetX MNXR68365

6. phosphoribosylanthranilate isomerase (PRAI), EC 5.3.1.24
   N-(5-Phospho-D-ribosyl)anthranilate ⇌ 1-(2-Carboxyphenylamino)-1-deoxy-D-ribulose 5-phosphate  (cytoplasm)
   Genes: 997348.4.996_6.peg
   MetaNetX MNXR4422

7. indole-3-glycerol-phosphate synthase (IGPS), EC 4.1.1.48
   1-(2-Carboxyphenylamino)-1-deoxy-D-ribulose 5-phosphate + proton → C-(3-Indolyl)-glycerol 3-phosphate + Carbon dioxide + Water  (cytoplasm)
   Genes: 997348.4.75_9.peg
   MetaNetX MNXR3091

8. tryptophan synthase (indoleglycerol phosphate) (TRPS1), EC 4.2.1.20
   C-(3-Indolyl)-glycerol 3-phosphate + L-serine → Glyceraldehyde 3-phosphate + Water + L-tryptophan  (cytoplasm)
   Genes: 997348.4.489_10.peg or 997348.4.593_11.peg
   MetaNetX MNXR7565

9. L-Tryptophan Decarboxy-Lyase (LTDCL), EC 4.1.1.28
   proton + L-tryptophan → Carbon dioxide + Tryptamine  (cytoplasm)
   Genes: g.28897.CDS.2445
   Rhea 30342; KEGG R00685; MetaNetX MNXR101250

10. tryptophan synthase (indoleglycerol phosphate) (TRPS3), EC 4.1.2.8, 4.2.1.20
   C-(3-Indolyl)-glycerol 3-phosphate → Glyceraldehyde 3-phosphate + Indole  (cytoplasm)
   Genes: (g.28897.CDS.908 and g.28897.CDS.409) or g.28897.CDS.1817

11. tryptophan synthase (indole) (TRPS2), EC 4.2.1.122, 4.2.1.20
   Indole + L-serine → Water + L-tryptophan  (cytoplasm)
   Genes: (g.28897.CDS.409 and g.28897.CDS.908) or g.28897.CDS.1817

12. anthranilate synthase 2 (ANS2), EC 4.1.3.27
   chorismate + Ammonium → anthranilate + Water + proton + Pyruvate  (cytoplasm)
   Genes: (g.28897.CDS.1765 and g.28897.CDS.1573) or g.28897.CDS.2542
   MetaNetX MNXR81688